A KEGG organism pathway
Organism: Vibrio gigantis (Prokaryotes > Bacteria > other Gammaproteobacteria > Vibrio)
The steps and any description are KEGG's general ones. This genome's genes are matched to them by orthology.
Only part of this genome's gene assignments is listed here.

[Genes]
rplA (MID13_14690): large subunit ribosomal protein L1 [K02863]
rplJ (MID13_14685): large subunit ribosomal protein L10 [K02864]
rplK (MID13_14695): large subunit ribosomal protein L11 [K02867]
rplM (MID13_02230): large subunit ribosomal protein L13 [K02871]
rplN (MID13_13995): large subunit ribosomal protein L14 [K02874]
rplO (MID13_13950): large subunit ribosomal protein L15 [K02876]
rplP (MID13_14010): large subunit ribosomal protein L16 [K02878]
rplQ (MID13_13915): large subunit ribosomal protein L17 [K02879]
rplR (MID13_13965): large subunit ribosomal protein L18 [K02881]
rplS (MID13_12865): large subunit ribosomal protein L19 [K02884]
rplB (MID13_14030): large subunit ribosomal protein L2 [K02886]
rplT (MID13_09175): large subunit ribosomal protein L20 [K02887]
rplU (MID13_01895): large subunit ribosomal protein L21 [K02888]
rplV (MID13_14020): large subunit ribosomal protein L22 [K02890]
rplW (MID13_14035): large subunit ribosomal protein L23 [K02892]
rplX (MID13_13990): large subunit ribosomal protein L24 [K02895]
rplY (MID13_05880): large subunit ribosomal protein L25 [K02897]
rpmA (MID13_01900): large subunit ribosomal protein L27 [K02899]
rpmB (MID13_00820): large subunit ribosomal protein L28 [K02902]
rpmC (MID13_14005): large subunit ribosomal protein L29 [K02904]
rplC (MID13_14045): large subunit ribosomal protein L3 [K02906]
rpmD (MID13_13955): large subunit ribosomal protein L30 [K02907]
rpmF (MID13_10500): large subunit ribosomal protein L32 [K02911]
rpmG (MID13_00825): large subunit ribosomal protein L33 [K02913]
rpmH (MID13_15625): large subunit ribosomal protein L34 [K02914]
rpmI (MID13_09180): large subunit ribosomal protein L35 [K02916]
ykgO (MID13_11880): large subunit ribosomal protein L36 [K02919]
rpmJ (MID13_13940): large subunit ribosomal protein L36 [K02919]
rplD (MID13_14040): large subunit ribosomal protein L4 [K02926]
rplE (MID13_13985): large subunit ribosomal protein L5 [K02931]
rplF (MID13_13970): large subunit ribosomal protein L6 [K02933]
rplL (MID13_14680): large subunit ribosomal protein L7/L12 [K02935]
rplI (MID13_01405): large subunit ribosomal protein L9 [K02939]
rpsA (MID13_05205): small subunit ribosomal protein S1 [K02945]
rpsJ (MID13_14050): small subunit ribosomal protein S10 [K02946]
rpsK (MID13_13930): small subunit ribosomal protein S11 [K02948]
rpsL (MID13_14070): small subunit ribosomal protein S12 [K02950]
rpsM (MID13_13935): small subunit ribosomal protein S13 [K02952]
rpsN (MID13_13980): small subunit ribosomal protein S14 [K02954]
rpsO (MID13_12500): small subunit ribosomal protein S15 [K02956]
rpsP (MID13_12880): small subunit ribosomal protein S16 [K02959]
rpsQ (MID13_14000): small subunit ribosomal protein S17 [K02961]
rpsR (MID13_01400): small subunit ribosomal protein S18 [K02963]
rpsS (MID13_14025): small subunit ribosomal protein S19 [K02965]
rpsB (MID13_11815): small subunit ribosomal protein S2 [K02967]
rpsT (MID13_02655): small subunit ribosomal protein S20 [K02968]
rpsU (MID13_02085): small subunit ribosomal protein S21 [K02970]
rpsC (MID13_14015): small subunit ribosomal protein S3 [K02982]
rpsD (MID13_13925): small subunit ribosomal protein S4 [K02986]
rpsE (MID13_13960): small subunit ribosomal protein S5 [K02988]
rpsF (MID13_01395): small subunit ribosomal protein S6 [K02990]
rpsG (MID13_14065): small subunit ribosomal protein S7 [K02992]
rpsH (MID13_13975): small subunit ribosomal protein S8 [K02994]
rpsI (MID13_02235): small subunit ribosomal protein S9 [K02996]

Name of this pathway: Ribosome - Vibrio gigantis
KEGG pathway vgi03010
Class: Genetic Information Processing > Translation
